Organism: Zoysia japonica ssp. nagirizaki
Source: MapMan bin assignment (PLAZA 5.0)

Genes assigned to this bin (2):
- Zjn_sc00064.1.g00710.1.am.mkhc
- Zjn_sc00064.1.g00690.1.am.mkhc

MapMan bin: Photosynthesis > photorespiration > glycerate:glycolate transporter
Identifier: 1.3.8
Parent bin: Photosynthesis > photorespiration
